Organism: Friedmanniomyces simplex. Proteins placed by automatic annotation (unreviewed entries).

Sub-pathway: (R)-lactate from methylglyoxal
Step 1 of 2: lactoylglutathione lyase (EC 4.4.1.5). Genes: B0A55_12115 (A0A4U0W0K6), B0A55_05707 (A0A4U0XGA6)
  (R)-S-lactoylglutathione = methylglyoxal + glutathione [RHEA:19069]
Step 2 of 2: hydroxyacylglutathione hydrolase (EC 3.1.2.6). Genes: B0A55_11402 (A0A4U0VXS1), B0A55_10582 (A0A4U0WI18)
  an S-(2-hydroxyacyl)glutathione + H2O = a 2-hydroxy carboxylate + glutathione + H(+) [RHEA:21864]

Pathway: methylglyoxal degradation (secondary metabolite metabolism) in Friedmanniomyces simplex.
